L-homocysteine biosynthesis in Corynebacterium matruchotii ATCC 14266

Class: Amino-acid biosynthesis. Proteins placed by automatic annotation (unreviewed entries).

Sub-pathway: L-homocysteine from S-adenosyl-L-homocysteine
Step 1 of 1: adenosylhomocysteinase (EC 3.13.2.1). Genes: ahcY (HMPREF0299_6248, E0DD48)
  S-adenosyl-L-homocysteine + H2O = L-homocysteine + adenosine [RHEA:21708]
